CDP-diacylglycerol biosynthesis in Candidatus Kurthia intestinigallinarum

Class: Phospholipid metabolism. Proteins placed by automatic annotation (unreviewed entries).

Sub-pathway: CDP-diacylglycerol from sn-glycerol 3-phosphate
Step 3 of 3: phosphatidate cytidylyltransferase (EC 2.7.7.41). Genes: QI30_10260 (A0A433RT26)
  a 1,2-diacyl-sn-glycero-3-phosphate + CTP + H(+) = a CDP-1,2-diacyl-sn-glycerol + diphosphate [RHEA:16229]
